Pathway: Pantothenate and CoA biosynthesis - Dehalococcoides mccartyi BAV1
KEGG pathway deb00770
Organism: Dehalococcoides mccartyi BAV1 (Prokaryotes > Bacteria > Chloroflexota > Dehalococcoides)
Derived from the reference map by orthology, which does not show that the pathway is active here.
Class: Metabolism > Metabolism of cofactors and vitamins

Coenzyme A biosynthesis, pantothenate => CoA (module M00120, complete in this genome)
1. Pantothenate => D-4'-Phosphopantothenate. ATP + Pantothenate <=> ADP + D-4'-Phosphopantothenate (R03018, EC 2.7.1.33). Catalysed by type III pantothenate kinase: DehaBAV1_0405.
2. D-4'-Phosphopantothenate => (R)-4'-Phosphopantothenoyl-L-cysteine. CTP + D-4'-Phosphopantothenate + L-Cysteine <=> CMP + Diphosphate + (R)-4'-Phosphopantothenoyl-L-cysteine (R04231, EC 6.3.2.5). Catalysed by phosphopantothenoylcysteine decarboxylase / phosphopantothenate---cysteine ligase: DehaBAV1_0406.
3. (R)-4'-Phosphopantothenoyl-L-cysteine => Pantetheine 4'-phosphate. (R)-4'-Phosphopantothenoyl-L-cysteine <=> Pantetheine 4'-phosphate + CO2 (R03269, EC 4.1.1.36). Catalysed by phosphopantothenoylcysteine decarboxylase / phosphopantothenate---cysteine ligase: DehaBAV1_0406.
4. Pantetheine 4'-phosphate <=> Dephospho-CoA. ATP + Pantetheine 4'-phosphate <=> Diphosphate + Dephospho-CoA (R03035, EC 2.7.7.3). Catalysed by pantetheine-phosphate adenylyltransferase: DehaBAV1_0163.
5. Dephospho-CoA => CoA. ATP + Dephospho-CoA <=> ADP + CoA (R00130, EC 2.7.1.24). Catalysed by dephospho-CoA kinase: DehaBAV1_1134.

Pantothenate biosynthesis, valine/L-aspartate => pantothenate (module M00119, partly present)
1. L-Valine <=> 3-Methyl-2-oxobutanoic acid. L-Valine + 2-Oxoglutarate <=> 3-Methyl-2-oxobutanoic acid + L-Glutamate (R01214, EC 2.6.1.42). Catalysed by branched-chain amino acid aminotransferase: DehaBAV1_0009.
2. 3-Methyl-2-oxobutanoic acid => 2-Dehydropantoate. 5,10-Methylenetetrahydrofolate + 3-Methyl-2-oxobutanoic acid + H2O <=> Tetrahydrofolate + 2-Dehydropantoate (R01226, EC 2.1.2.11). Catalysed by 3-methyl-2-oxobutanoate hydroxymethyltransferase: DehaBAV1_0727.
3. 2-Dehydropantoate <=> (R)-Pantoate. Reaction R02472. No gene is listed for this step.
4. New starting compound: L-Aspartate => beta-Alanine. L-Aspartate <=> beta-Alanine + CO2 (R00489, EC 4.1.1.11). Catalysed by aspartate 1-decarboxylase: DehaBAV1_0726.
5. (R)-Pantoate + beta-Alanine => Pantothenate. ATP + (R)-Pantoate + beta-Alanine <=> AMP + Diphosphate + Pantothenate (R02473, EC 6.3.2.1). Catalysed by pantoate--beta-alanine ligase: DehaBAV1_0728.

Further reactions
  Pantetheine 4'-phosphate <=> Dephospho-CoA. Dephospho-CoA + H2O <=> Pantetheine 4'-phosphate + AMP (R03036, EC 3.6.1.9). Catalysed by nucleoside triphosphate diphosphatase: DehaBAV1_1381.
  CoA + Apo-[acyl-carrier protein] => Acyl-carrier protein + Adenosine 3',5'-bisphosphate. CoA + Apo-[acyl-carrier protein] <=> Adenosine 3',5'-bisphosphate + Acyl-carrier protein (R01625, EC 2.7.8.7). Catalysed by holo-[acyl-carrier protein] synthase: DehaBAV1_0422.
  Pyruvate => (S)-2-Acetolactate. (S)-2-Acetolactate + CO2 <=> 2 Pyruvate (R00226, EC 2.2.1.6). Catalysed by acetolactate synthase I/II/III large subunit: DehaBAV1_0752; acetolactate synthase I/III small subunit: DehaBAV1_0751.
  (S)-2-Acetolactate => (R)-2,3-Dihydroxy-3-methylbutanoate. (R)-2,3-Dihydroxy-3-methylbutanoate + NADP+ <=> (S)-2-Acetolactate + NADPH + H+ (R04439, EC 1.1.1.86). Catalysed by ketol-acid reductoisomerase: DehaBAV1_0750.
  (R)-2,3-Dihydroxy-3-methylbutanoate => 3-Methyl-2-oxobutanoic acid. (R)-2,3-Dihydroxy-3-methylbutanoate <=> 3-Methyl-2-oxobutanoic acid + H2O (R04441, EC 4.2.1.9). Catalysed by dihydroxy-acid dehydratase: DehaBAV1_0753.
  Pantetheine => Pantetheine 4'-phosphate. ATP + Pantetheine <=> ADP + Pantetheine 4'-phosphate (R02971, EC 2.7.1.33). Catalysed by type III pantothenate kinase: DehaBAV1_0405.
  N-((R)-Pantothenoyl)-L-cysteine => (R)-4'-Phosphopantothenoyl-L-cysteine. ATP + N-((R)-Pantothenoyl)-L-cysteine <=> ADP + (R)-4'-Phosphopantothenoyl-L-cysteine (R04391, EC 2.7.1.33). Catalysed by type III pantothenate kinase: DehaBAV1_0405.

Modules complete in this genome
  Valine/isoleucine biosynthesis, pyruvate => valine / 2-oxobutanoate => isoleucine (M00019)
  Coenzyme A biosynthesis, pantothenate => CoA (M00120)
